A KEGG organism pathway
Organism: Azospirillum baldaniorum Sp245 (Prokaryotes > Bacteria > Alphaproteobacteria > Azospirillum)
Genes are placed on KEGG's reference pathway by orthology. The organism may not use every step.

Reactions:
* L-Selenocysteine => L-Alanine + Hydrogen selenide. L-Selenocysteine + Reduced acceptor <=> Hydrogen selenide + L-Alanine + Acceptor (R03599, EC 4.4.1.16). Catalysed by cysteine desulfurase / selenocysteine lyase: AZOBR_50059, AZOBR_70088, sufS (AZOBR_p110108), AZOBR_p270283.
* Selenate => Adenylyl selenate. ATP + Selenate <=> Diphosphate + Adenylyl selenate (R04929, EC 2.7.7.4). Catalysed by bifunctional enzyme CysN/CysC: cysN-cysC (AZOBR_140268), AZOBR_p60079; sulfate adenylyltransferase subunit 2: cysD (AZOBR_140267), AZOBR_p60080.
* L-Selenocystathionine => Selenohomocysteine. L-Selenocystathionine + H2O <=> Selenohomocysteine + Ammonia + Pyruvate (R04941, EC 4.4.1.13). Catalysed by cysteine-S-conjugate beta-lyase: metC (AZOBR_120039).
* Selenohomocysteine => L-Selenomethionine. Selenohomocysteine + 5-Methyltetrahydropteroyltri-L-glutamate <=> L-Selenomethionine + Tetrahydropteroyltri-L-glutamate (R09365, EC 2.1.1.13, 2.1.1.14). Catalysed by 5-methyltetrahydrofolate--homocysteine methyltransferase: AZOBR_140128, metH (AZOBR_140129); 5-methyltetrahydropteroyltriglutamate--homocysteine methyltransferase: metE (AZOBR_p270023).
* L-Selenomethionine => Selenomethionyl-tRNA(Met). ATP + L-Selenomethionine + tRNA(Met) <=> AMP + Diphosphate + Selenomethionyl-tRNA(Met) (R04773, EC 6.1.1.10). Catalysed by methionyl-tRNA synthetase: metG (AZOBR_130005).
* Selenite => Hydrogen selenide. Hydrogen selenide + 3 NADP+ + 3 H2O <=> Selenite + 3 NADPH + 5 H+ (R03596, EC 1.8.1.9). Catalysed by thioredoxin reductase (NADPH): AZOBR_10114, trxB (AZOBR_180258), AZOBR_p1170062.
* Methylselenic acid => Methaneselenol. 2 NADPH + 2 H+ + Methylselenic acid <=> 2 NADP+ + 2 H2O + Methaneselenol (R09372, EC 1.8.1.9). Catalysed by thioredoxin reductase (NADPH): AZOBR_10114, trxB, AZOBR_p1170062.

This pathway is Selenocompound metabolism - Azospirillum baldaniorum Sp245.
KEGG pathway abs00450
Class: Metabolism > Metabolism of other amino acids
